Organism: Beauveria brongniartii RCEF 3172. Proteins placed by automatic annotation (unreviewed entries).

Member: sphingolipid 4-desaturase (EC 1.14.19.17). Genes: BBO_00843 (A0A167JWN3)
  an N-acylsphinganine + 2 Fe(II)-[cytochrome b5] + O2 + 2 H(+) = an N-acylsphing-4-enine + 2 Fe(III)-[cytochrome b5] + 2 H2O [RHEA:46544]
Other members. Genes: BBO_09132 (A0A166RWK8), BBO_08111 (A0A166Y505)

Pathway: sphingolipid metabolism (lipid metabolism) in Beauveria brongniartii RCEF 3172.
